Type IVB secretion/DNA transfer system in Thermodesulfatator indicus DSM 15286

Genome GCF_000217795.1 (Thermodesulfobacteriota); 1 of 7 orthologous groups present.

- DotG, Type IVB secretion/DNA transfer system protein DotG/IcmE, contains pentapeptide repeats (COG1357): THEIN_RS11670 (WP_013908025.1, 304 aa)
Not found in this genome: DotC (COG6034), DotD (COG6035), DotE (COG6036), DotF (COG6037), DotH (COG6038), DotN (COG6039)
